GDP-alpha-D-mannose biosynthesis in Dendrobium catenatum

Class: Nucleotide-sugar biosynthesis. Proteins placed by automatic annotation (unreviewed entries).

Sub-pathway: alpha-D-mannose 1-phosphate from D-fructose 6-phosphate
Step 1 of 2: mannose-6-phosphate isomerase (EC 5.3.1.8). Genes: PMI2 (MA16_Dca000251, A0A2I0WTC2)
  D-mannose 6-phosphate = D-fructose 6-phosphate [RHEA:12356]
Step 2 of 2: phosphomannomutase (EC 5.4.2.8). Genes: PMM (MA16_Dca004030, A0A2I0X277)
  alpha-D-mannose 1-phosphate = D-mannose 6-phosphate [RHEA:11140]

Not placed at a step:
Other members. Genes: MA16_Dca018278 (A0A2I0W178), MA16_Dca001699 (A0A2I0WN59)
